Organism: Phyllobacterium phragmitis. Proteins placed by automatic annotation (unreviewed entries).

Sub-pathway: formate from formaldehyde (H(4)MPT route)
Step 3 of 5: methenyltetrahydromethanopterin cyclohydrolase (EC 3.5.4.27). Genes: mch (C5748_21575, A0A2S9ILV7)
  5,10-methenyl-5,6,7,8-tetrahydromethanopterin + H2O = N(5)-formyl-5,6,7,8-tetrahydromethanopterin + H(+) [RHEA:19053]
Step 4 of 5: formylmethanofuran--tetrahydromethanopterin N-formyltransferase (EC 2.3.1.101). Genes: fhcD (C5748_21610, A0A2S9ILS5)
  N-formylmethanofuran + 5,6,7,8-tetrahydromethanopterin + H(+) = N(5)-formyl-5,6,7,8-tetrahydromethanopterin + methanofuran [RHEA:18061]

Pathway: formaldehyde degradation (one-carbon metabolism) in Phyllobacterium phragmitis.
